Butanoate metabolism - Sorex araneus (European shrew)
KEGG pathway sara00650
Organism: Sorex araneus (European shrew) (Eukaryotes > Animals > Mammals > Eulipotyphla)
Genes are placed on KEGG's reference pathway by orthology. The organism may not use every step.
Class: Metabolism > Carbohydrate metabolism

GABA (gamma-Aminobutyrate) shunt (module M00027, complete in this genome):
Step 1: L-Glutamate => 4-Aminobutanoate. L-Glutamate <=> 4-Aminobutanoate + CO2 (R00261, EC 4.1.1.15). Catalysed by glutamate decarboxylase: GAD2 (101544942), GAD1 (101555433).
Step 2: 4-Aminobutanoate <=> Succinate semialdehyde. 4-Aminobutanoate + 2-Oxoglutarate <=> Succinate semialdehyde + L-Glutamate (R01648, EC 2.6.1.19). Catalysed by 4-aminobutyrate aminotransferase / (S)-3-amino-2-methylpropionate transaminase: ABAT (101553589).
Step 3: Succinate semialdehyde => Succinate. Succinate semialdehyde + NAD+ + H2O <=> Succinate + NADH + H+ (R00713, EC 1.2.1.24). Catalysed by succinate-semialdehyde dehydrogenase: ALDH5A1 (101538114).

Ketone body biosynthesis, acetyl-CoA => acetoacetate/3-hydroxybutyrate/acetone (module M00088, partly present):
Step 1: Acetyl-CoA <=> Acetoacetyl-CoA. 2 Acetyl-CoA <=> CoA + Acetoacetyl-CoA (R00238, EC 2.3.1.9). Catalysed by acetyl-CoA C-acetyltransferase: ACAT2 (101537078), ACAT1 (101551141).
Step 2: Acetoacetyl-CoA + Acetyl-CoA => (S)-3-Hydroxy-3-methylglutaryl-CoA. (S)-3-Hydroxy-3-methylglutaryl-CoA + CoA <=> Acetyl-CoA + H2O + Acetoacetyl-CoA (R01978, EC 2.3.3.10). Catalysed by hydroxymethylglutaryl-CoA synthase: HMGCS2 (101540249), HMGCS1 (101544158).
Step 3: (S)-3-Hydroxy-3-methylglutaryl-CoA => Acetoacetate + Acetyl-CoA. (S)-3-Hydroxy-3-methylglutaryl-CoA <=> Acetyl-CoA + Acetoacetate (R01360, EC 4.1.3.4). Catalysed by hydroxymethylglutaryl-CoA lyase: HMGCL (101546697), HMGCLL1 (101548692).
Step 4: Acetoacetate <=> (R)-3-Hydroxybutanoate. (R)-3-Hydroxybutanoate + NAD+ <=> Acetoacetate + NADH + H+ (R01361, EC 1.1.1.30). Catalysed by 3-hydroxybutyrate dehydrogenase: BDH1 (101558747).
Step 5: From the product of step 3: Acetoacetate => Acetone. Reaction R01366. No gene is listed for this step.

Further reactions:
  Acetoacetate <=> Acetoacetyl-CoA. Succinyl-CoA + Acetoacetate <=> Succinate + Acetoacetyl-CoA (R00410, EC 2.8.3.5). Catalysed by 3-oxoacid CoA-transferase: OXCT1 (101541428).
  Acetoacetate => Acetoacetyl-CoA. ATP + Acetoacetate + CoA <=> AMP + Diphosphate + Acetoacetyl-CoA (R01357, EC 6.2.1.16). Catalysed by acetoacetyl-CoA synthetase: AACS (101558786).
  Butanoyl-CoA => Crotonoyl-CoA. Butanoyl-CoA + FAD <=> FADH2 + Crotonoyl-CoA (R01175, EC 1.3.8.1). Catalysed by butyryl-CoA dehydrogenase: ACADS (101542871).
  Butanoic acid => Butanoyl-CoA. ATP + Butanoic acid + CoA <=> AMP + Diphosphate + Butanoyl-CoA (R01176, EC 6.2.1.2). Catalysed by medium-chain acyl-CoA synthetase: ACSM4 (101543975), ACSM3 (101544237), ACSM6 (101547297), 101554456, ACSM5 (101554723); medium-chain acyl-CoA ligase / lipoate-activating enzyme: ACSM1 (101543727).
  Crotonoyl-CoA <=> (S)-3-Hydroxybutanoyl-CoA. (S)-3-Hydroxybutanoyl-CoA <=> Crotonoyl-CoA + H2O (R03026, EC 4.2.1.17). Catalysed by enoyl-CoA hydratase: ECHS1 (101537585); enoyl-CoA hydratase / 3-hydroxyacyl-CoA dehydrogenase / 3,2-trans-enoyl-CoA isomerase: EHHADH (101544136); enoyl-CoA hydratase / long-chain 3-hydroxyacyl-CoA dehydrogenase: HADHA (101542790).
  (S)-3-Hydroxybutanoyl-CoA <=> Acetoacetyl-CoA. (S)-3-Hydroxybutanoyl-CoA + NAD+ <=> Acetoacetyl-CoA + NADH + H+ (R01975, EC 1.1.1.35). Catalysed by 3-hydroxyacyl-CoA dehydrogenase: HADH (101558883), 101559206; enoyl-CoA hydratase / 3-hydroxyacyl-CoA dehydrogenase / 3,2-trans-enoyl-CoA isomerase: EHHADH.
  2-Oxoglutarate => 2-Hydroxyglutarate. 2-Hydroxyglutarate + FAD <=> 2-Oxoglutarate + FADH2 (R03534, EC 1.1.99.2). Catalysed by 2-hydroxyglutarate dehydrogenase: 101542023, L2HGDH (101552954).

Modules complete in this genome:
  GABA (gamma-Aminobutyrate) shunt (M00027)
